Organism: Xenopus tropicalis

Receptors in cell-cell communication lists:
iqgap3: listed by ConnectomeDB2025; inferred from the human pair; PMID 28844702
lrp1: listed by ConnectomeDB2025; inferred from the human pair; PMID 21054788

Ligand: fcn2l